# Hippo signaling pathway - multiple species - Leptonychotes weddellii (Weddell seal)
KEGG pathway lww04392
Organism: Leptonychotes weddellii (Weddell seal) (Eukaryotes > Animals > Mammals > Carnivora)
Genes are placed on KEGG's reference pathway by orthology. The organism may not use every step.
Class: Environmental Information Processing > Signal transduction

[Interactions and regulation (reference wiring, genes placed by orthology)]
  DCHS1 indirectly activates the complex of WWC1 + NF2 + FRMD6.
  RASSF1 activates STK3.
  STK3 activates LATS1/LATS2 and MOB1A/MOB1B by phosphorylation.
  LATS1/LATS2 inhibits YAP1/WWTR1 by phosphorylation.
  RASSF6 inhibits STK3.
  FAT4 indirectly activates the complex of WWC1 + NF2 + FRMD6.
  CSNK1E indirectly activates the complex of WWC1 + NF2 + FRMD6.
  WWC1 indirectly activates the complex of SAV1 + STK3.
  RASSF4/RASSF2 inhibits STK3.
  LATS1/LATS2 inhibits YAP1 by phosphorylation.
  LIMD1/102735453 [AJUBA] inhibits SAV1 and LATS1/LATS2.
  YAP1/WWTR1 binds TEAD3 group (TEAD3, TEAD4, TEAD2, TEAD1, 102736942 [TEAD]).
  DCHS1 indirectly activates the complex of WWC1 + NF2.
  FAT4 indirectly activates the complex of WWC1 + NF2.
  CSNK1E indirectly activates the complex of WWC1 + NF2.
  WWC1 indirectly activates the complex of SAV1 + STK3.
  YAP1 binds TEAD3 group.
  LATS1/LATS2 inhibits YAP1.
  PAK1 indirectly activates TEAD3 group.

[Genes]
  PAK1 (102749670): serine/threonine-protein kinase PAK 1 [K04409; EC 2.7.11.1]
  STK3 (102732656): serine/threonine-protein kinase 3 isoform X1 [K04412]
  MOB1A (102733573): MOB kinase activator 1A [K06685]
  MOB1B (102737750): MOB kinase activator 1B isoform X1 [K06685]
  LATS1 (102744631): serine/threonine-protein kinase LATS1 [K08791; EC 2.7.11.1]
  LATS2 (102750865): serine/threonine-protein kinase LATS2 [K08791; EC 2.7.11.1]
  CSNK1E (102745518): casein kinase I isoform X3 [K08960; EC 2.7.11.1]
  TEAD3 (102728230): transcriptional enhancer factor TEF-5 isoform X4 [K09448]
  TEAD4 (102731083): transcriptional enhancer factor TEF-3 [K09448]
  TEAD2 (102732432): transcriptional enhancer factor TEF-4-like isoform X1 [K09448]
  102736942: transcriptional enhancer factor TEF-4-like [K09448]
  TEAD1 (102742917): transcriptional enhancer factor TEF-1 isoform X1 [K09448]
  RASSF1 (102750450): ras association domain-containing protein 1 [K09850]
  RASSF4 (102729788): Ras association domain-containing protein 2/4 [K09851]
  RASSF2 (102738287): Ras association domain-containing protein 2/4 [K09851]
  RASSF6 (102736655): ras association domain-containing protein 6 [K09854]
  DCHS1 (102745245): protocadherin-16 [K16507]
  FAT4 (102738819): protocadherin Fat 4 [K16669]
  LIMD1 (102728951): LIM domain-containing protein 1 [K16682]
  102735453: LIM domain-containing protein ajuba [K16682]
  NF2 (102728027): merlin [K16684]
  WWC1 (102742316): protein KIBRA [K16685]
  SAV1 (102737859): protein salvador homolog 1 isoform X1 [K16686]
  YAP1 (102746331): transcriptional coactivator YAP1 [K16687]
  WWTR1 (102744093): WW domain-containing transcription regulator protein 1-like [K16820]
  FRMD6 (102740656): FERM domain-containing protein 6 isoform X1 [K16822]
